very long chain fatty acid biosynthesis I

Organism: Anacardium occidentale
Source: CashewCyc enzyme list, placed on PMN pathways by enzyme name (computationally predicted pathway/genome database)

Reactions in order:
1. a very-long-chain 2,3,4-saturated fatty acyl CoA + malonyl-CoA => a very-long-chain 3-oxoacyl-CoA + CO2 + coenzyme A (EC 2.3.1.199; RXN-7697)
   enzyme: very-long-chain 3-ketoacyl-CoA synthase, encoded by Anaoc.0005s2163, Anaoc.0008s0374, Anaoc.0017s0294, Anaoc.0008s0375, Anaoc.0008s0373, Anaoc.0992s0006, Anaoc.0003s1689, Anaoc.0003s1551, Anaoc.0003s1009, Anaoc.0002s1834, Anaoc.0003s1549, Anaoc.1083s0001, Anaoc.1480s0002, Anaoc.0012s0541, Anaoc.0006s1667, Anaoc.0008s1330, Anaoc.0916s0001, Anaoc.1719s0002, Anaoc.0004s1604, Anaoc.0011s0429, Anaoc.0004s0206, Anaoc.0019s0190, Anaoc.0019s0195, Anaoc.0019s0373, Anaoc.0018s0332, Anaoc.0011s0704, Anaoc.0013s0554, Anaoc.0013s0895, Anaoc.0016s1182, Anaoc.0013s1004, Anaoc.0013s0261, Anaoc.0010s0989, Anaoc.0005s1220
2. a very-long-chain 3-oxoacyl-CoA + NADPH + H+ => a very-long-chain (3R)-3-hydroxyacyl-CoA + NADP+ (EC 1.1.1.330; RXN-7698)
   enzyme: very-long-chain 3-oxoacyl-CoA reductase, encoded by Anaoc.0832s0009, Anaoc.0020s0117, Anaoc.0003s0330, Anaoc.0002s0759, Anaoc.0003s0326, Anaoc.0003s0329, Anaoc.0003s0325, Anaoc.1374s0003, Anaoc.1374s0004, Anaoc.1374s0005, Anaoc.1374s0006, Anaoc.1374s0007, Anaoc.0004s2257, Anaoc.0003s0328, Anaoc.0003s0331, Anaoc.0004s1806, Anaoc.0018s0236, Anaoc.0010s0173, Anaoc.0015s0208, Anaoc.0015s0368, Anaoc.1574s0001
3. a very-long-chain (3R)-3-hydroxyacyl-CoA => a very-long-chain (2E)-2-enoyl-CoA + H2O (EC 4.2.1.134; RXN-11750)
   enzyme: very-long-chain 3-hydroxyacyl-CoA dehydratase, encoded by Anaoc.0017s0599, Anaoc.0001s1420, Anaoc.0016s0260, Anaoc.0010s0980
4. a very-long-chain (2E)-2-enoyl-CoA + NADPH + H+ => a very-long-chain 2,3,4-saturated fatty acyl CoA + NADP+ (EC 1.3.1.93; RXN-7711)
   enzyme: very-long-chain enoyl-CoA reductase, encoded by Anaoc.0011s0811, Anaoc.1708s0001, Anaoc.0016s1170

Genes (61): Anaoc.0005s2163, Anaoc.0008s0374, Anaoc.0017s0294, Anaoc.0008s0375, Anaoc.0008s0373, Anaoc.0992s0006, Anaoc.0003s1689, Anaoc.0003s1551, Anaoc.0003s1009, Anaoc.0002s1834, Anaoc.0003s1549, Anaoc.1083s0001, Anaoc.1480s0002, Anaoc.0012s0541, Anaoc.0006s1667, Anaoc.0008s1330, Anaoc.0916s0001, Anaoc.1719s0002, Anaoc.0004s1604, Anaoc.0011s0429, Anaoc.0004s0206, Anaoc.0019s0190, Anaoc.0019s0195, Anaoc.0019s0373, Anaoc.0018s0332, Anaoc.0011s0704, Anaoc.0013s0554, Anaoc.0013s0895, Anaoc.0016s1182, Anaoc.0013s1004, Anaoc.0013s0261, Anaoc.0010s0989, Anaoc.0005s1220, Anaoc.0832s0009, Anaoc.0020s0117, Anaoc.0003s0330, Anaoc.0002s0759, Anaoc.0003s0326, Anaoc.0003s0329, Anaoc.0003s0325, Anaoc.1374s0003, Anaoc.1374s0004, Anaoc.1374s0005, Anaoc.1374s0006, Anaoc.1374s0007, Anaoc.0004s2257, Anaoc.0003s0328, Anaoc.0003s0331, Anaoc.0004s1806, Anaoc.0018s0236, Anaoc.0010s0173, Anaoc.0015s0208, Anaoc.0015s0368, Anaoc.1574s0001, Anaoc.0017s0599, Anaoc.0001s1420, Anaoc.0016s0260, Anaoc.0010s0980, Anaoc.0011s0811, Anaoc.1708s0001, Anaoc.0016s1170

Identifier: PWY-5080
Synonyms: VLCFAs biosynthesis I; VLCFAs biosynthesis
Pathway class: Fatty Acid Biosynthesis
Evidence in the reference record: computational

Summary (from the reference record of this pathway):
A significant amount of the fatty acids synthesized in animals by the cytosolic enzyme complex fatty acid synthase (FAS) or taken up by the diet are further elongated into very long chain fatty acids (VLCFAs), which are at least 22 carbons in length. VLCFAs are also important in plants, where they are the main constituents of hydrophobic polymers (such as cuticular waxes, seed oils and membrane sphigolipids) that prevent dessication at the leaf surface and provide stability to pollen grains [PMID 15277688]. VLCFAs are synthesized in the endoplasmic reticulum by sequential addition of C2 moieties from malonyl-CoA to preformed C18 acyl groups derived from the de novo fatty acid biosynthesis pathway. Each elongation cycle is composed of 4 reactions, similar to that of de novo fatty acid biosynthesis, condensation of a long-chain acyl-CoA and malonyl-CoA to form a 3-oxoacyl-CoA, reduction to a 3-hydroxyacyl-CoA, dehydration to a trans-2,3-dehydroacyl-CoA, and a final reduction to yield a chain-elongated fatty acyl-CoA [PMID 16564093]. Unlike in de novo fatty acid biosynthesis, malonyl-CoA rather than a malonyl-[acp] is used in the condensing reaction. The elongation cycle is catalyzed by a membrane-bound enzyme complex, the elongase [PMID 10907783], which is composed of four enzymes, 3-ketoacyl-CoA synthase or condensing enzyme [PMID 11341960], 3-ketoacyl-CoA reductase, 3-hydroxyacyl-CoA dehydratase and enoyl-CoA reductase [PMID 15829606]. Substrate and tissue specificity of VLCFAs elongation is determined by the condensing enzyme, which catalyzes the rate-limiting reaction. Both saturated and unsaturated fatty acids are elongated via this pathway. Both NADPH and NADH were shown used as the effective reducing power in the two reduction steps, however in many reported cases NADPH is the 'preferred' reductant (reviewed in [PMID 8190743] and [PMID 16564093]).
